L-proline degradation into L-glutamate in Pieris macdunnoughi

Class: Amino-acid degradation. Proteins placed by automatic annotation (unreviewed entries).

Sub-pathway: L-glutamate from L-proline
Step 2 of 2: L-glutamate gamma-semialdehyde dehydrogenase (EC 1.2.1.88). Genes: PMACD_LOCUS5902 (A0A821R6I3)
  L-glutamate 5-semialdehyde + NAD(+) + H2O = L-glutamate + NADH + 2 H(+) [RHEA:30235]
